Prevotella melaninogenica FDAARGOS_306

Carbohydrate-active enzymes of this genome, by CAZy family (locus or protein name [GenBank protein]).
Taxonomy ID: 28132
Lineage: cellular organisms; Bacteria; Pseudomonadati; FCB group; Bacteroidota/Chlorobiota group; Bacteroidota; Bacteroidia; Bacteroidales; Prevotellaceae; Prevotella
Glycoside Hydrolases (GH) in 59 proteins; GlycosylTransferases (GT) in 43 proteins; Carbohydrate Esterases (CE) in 4 proteins; Carbohydrate-Binding Modules (CBM) in 6 proteins

GH2
  CEP85_07970 [ASE18080.1]
  CEP85_08400 [ASE18154.1]
  CEP85_12115 [ASE18826.1]
  CEP85_05625 [ASE17591.1]
GH3
  CEP85_09985 [ASE18434.1]
GH5
  CEP85_10005 [ASE18437.1]
  CEP85_02375 [ASE17030.1]
GH13
  CEP85_10640 [ASE18554.1]
  CEP85_00960 [ASE16780.1]
  CEP85_00965 (PulA) [ASE16781.1]
  CEP85_01005 [ASE17891.1]
GH16
  CEP85_00020 [ASE16608.1]
GH16+CBMnc
  CEP85_00740 [ASE16740.1]
GH18
  CEP85_08550 [ASE18180.1]
  CEP85_12250 [ASE18850.1]
  CEP85_06765 [ASE17793.1]
GH18+CE4+GT2
  CEP85_08600 [ASE18190.1]
GH20
  CEP85_08030 [ASE18089.1]
  CEP85_09375 [ASE18321.1]
  CEP85_02535 [AVV27020.1]
GH23
  CEP85_05695 [ASE17604.1]
GH24
  CEP85_07495 [ASE18000.1]
  CEP85_08265 [ASE18127.1]
GH25
  CEP85_08065 [ASE18093.1]
  CEP85_11600 [ASE18731.1]
  CEP85_11000 [ASE18622.1]
  CEP85_07905 [ASE18067.1]
  CEP85_10955 [ASE18613.1]
GH27
  CEP85_06955 [ASE17827.1]
  CEP85_06700 [ASE17782.1]
GH29
  CEP85_05890 [ASE17640.1]
  CEP85_12045 [ASE18813.1]
GH31+CBM32
  CEP85_09090 [ASE18276.1]
GH32
  CEP85_00820 [ASE16755.1]
GH33
  neuraminidase [ASE18817.1]
GH57
  CEP85_04915 [ASE17468.1]
GH66
  CEP85_00710 [ASE16734.2]
GH73+CBM50
  CEP85_04720 [ASE17433.1]
GH84
  CEP85_00415 [ASE16680.1]
GH85
  CEP85_08515 [ASE18175.1]
  CEP85_08510 [ASE18174.1]
  CEP85_08520 [ASE18176.1]
GH87
  CEP85_00185 [ASE16638.1]
GH92
  CEP85_10275 [ASE18484.1]
  CEP85_09380 [ASE18322.1]
  CEP85_09370 [ASE18320.1]
GH95
  CEP85_01630 [ASE16897.1]
  CEP85_08405 [ASE18155.1]
GH97
  CEP85_00155 [ASE16632.1]
  CEP85_00695 [ASE16731.1]
GH99
  CEP85_00160 [ASE16633.1]
GH109
  CEP85_07600 [ASE18888.1]
  CEP85_10605 [ASE18547.1]
GH123
  CEP85_12070 (fragment) [ASE18818.1]
GH125
  CEP85_11515 [ASE18715.1]
GH130
  CEP85_09365 [ASE18319.1]
GH133
  CEP85_04925 [ASE17470.1]
GHnc
  CEP85_03890 [ASE17922.1]
GT2
  CEP85_08470 [ASE18166.1]
  CEP85_00055 [ASE16614.1]
  CEP85_02755 [ASE17100.1]
  CEP85_09170 [ASE18290.1]
  CEP85_04785 [ASE17445.1]
  CEP85_03450 [ASE17216.1]
  CEP85_08465 [ASE18165.1]
  CEP85_04800 [ASE17448.1]
  CEP85_00895 [ASE16769.1]
  CEP85_00340 [ASE16669.1]
  CEP85_09455 [ASE18336.1]
  CEP85_06435 [ASE17735.1]
  CEP85_09865 [ASE18412.1]
  CEP85_05320 [ASE17538.1]
  CEP85_00060 [ASE16615.1]
  CEP85_01395 [ASE16859.1]
  CEP85_08455 [ASE18163.1]
  CEP85_04810 [ASE17449.1]
  CEP85_09475 [ASE18340.1]
  CEP85_00030 [ASE16610.1]
GT3
  CEP85_07060 [ASE17847.1]
GT4
  CEP85_04920 [ASE17469.1]
  CEP85_00900 [ASE17889.1]
  CEP85_04780 [ASE17444.1]
  CEP85_00040 [ASE17878.1]
  CEP85_04775 [ASE17933.1]
GT5
  CEP85_11655 (fragment) [ASE18742.1]
GT11
  CEP85_00070 [ASE16617.1]
  CEP85_09480 [ASE18341.1]
GT19
  CEP85_05670 (LpxB) [ASE17599.1]
GT28
  CEP85_01250 (MurG) [ASE16834.1]
GT30
  CEP85_01605 [ASE16893.1]
GT32
  CEP85_00050 [ASE16613.1]
GT35
  CEP85_07055 [ASE17846.1]
GT51
  CEP85_11040 [ASE18630.1]
  CEP85_11450 [ASE18703.1]
  CEP85_04365 [ASE17372.1]
GT119
  CEP85_02345 [ASE17025.1]
  CEP85_01255 [ASE16835.1]
GT122
  CEP85_04790 [ASE17446.1]
GTnc
  CEP85_09735 [ASE18391.1]
  CEP85_09730 [ASE18390.1]
CE4
  CEP85_03390 [ASE17208.1]
CE11
  CEP85_04350 [ASE17369.1]
CE20
  CEP85_04505 [ASE17394.1]
CBM20+GH77
  CEP85_00970 [ASE16782.1]
CBM50
  CEP85_04640 [ASE17931.1]
  CEP85_00880 [ASE16766.1]